# Protein homeostasis > proteolysis > metallopeptidase activities > FtsH endopeptidase activities > FtsH mitochondrial protease complexes > FtsH3/10 matrix-AAA protease heterodimers > component prohibitin

Organism: Oryza sativa ssp. indica
Source: MapMan bin assignment (PLAZA 5.0)

Genes assigned to this bin (2):
- OsR498G0408710600.01
- OsR498G0204182400.01

Identifier: 19.4.5.8.1.2.2
Parent bin: Protein homeostasis > proteolysis > metallopeptidase activities > FtsH endopeptidase activities > FtsH mitochondrial protease complexes > FtsH3/10 matrix-AAA protease heterodimers
